UMP biosynthesis via de novo pathway in Mytilus galloprovincialis

Class: Pyrimidine metabolism. Proteins placed by automatic annotation (unreviewed entries).

Sub-pathway: (S)-dihydroorotate from bicarbonate
Step 2 of 3: aspartate carbamoyltransferase (EC 2.1.3.2); carbamoyl-phosphate synthase (glutamine-hydrolyzing) (EC 6.3.5.5); carbamoyl-phosphate synthase (ammonia) (EC 6.3.4.16). Genes: MGAL_10B027327 (A0A8B6FNL3)
  carbamoyl phosphate + L-aspartate = N-carbamoyl-L-aspartate + phosphate + H(+) [RHEA:20013]
  hydrogencarbonate + L-glutamine + 2 ATP + H2O = carbamoyl phosphate + L-glutamate + 2 ADP + phosphate + 2 H(+) [RHEA:18633]
  hydrogencarbonate + NH4(+) + 2 ATP = carbamoyl phosphate + 2 ADP + phosphate + 2 H(+) [RHEA:18029]

Not placed at a step:
Other members. Genes: MGAL_10B048542 (A0A8B6D674), MGAL_10B077752 (A0A8B6G896)
